Malonyl-CoA biosynthesis in Mesorhizobium delmotii

Class: Lipid metabolism. Proteins placed by automatic annotation (unreviewed entries).

Sub-pathway: malonyl-CoA from acetyl-CoA
Step 1 of 1: biotin carboxylase (EC 6.3.4.14). Genes: accC (BQ8482_480049, A0A2P9ATS0)
  N(6)-biotinyl-L-lysyl-[protein] + hydrogencarbonate + ATP = N(6)-carboxybiotinyl-L-lysyl-[protein] + ADP + phosphate + H(+) [RHEA:13501]
Step 1 of 1: acetyl-CoA carboxytransferase (EC 2.1.3.15). Genes: accD (BQ8482_110424, A0A2P9ABM4), accA (BQ8482_190051, A0A2P9AJL8)
  N(6)-carboxybiotinyl-L-lysyl-[protein] + acetyl-CoA = N(6)-biotinyl-L-lysyl-[protein] + malonyl-CoA [RHEA:54728]
